Quorum sensing - Myroides albus
KEGG pathway mals02024
Organism: Myroides albus (Prokaryotes > Bacteria > Bacteroidota > Myroides)
Derived from the reference map by orthology, which does not show that the pathway is active here.
Class: Cellular Processes > Cellular community - prokaryotes

Quorum sensing (QS) is a regulatory system that allows bacteria to share information about cell density and adjust gene expression accordingly. All QS bacteria produce and release chemical signal molecules called autoinducers (AIs) that increase in concentration as a function of cell density. The most commonly studied AIs belong to one of the following three categories: acylated homoserine lactones, also referred to as AI-1, used by Gram-negative bacteria; peptide signals, used by Gram-positive bacteria; and AI-2, used by both Gram-negative and Gram-positive bacteria. QS can be divided into at least 4 steps: production of AIs by the bacterial cell; release of AIs, either actively or passively, into the surrounding environment; recognition of AIs by specific receptors; and leading to changes in gene regulation once they exceed a threshold concentration. The processes controlled by QS include virulence, competence, conjugation, antibiotic production, motility, sporulation, and biofilm formation.

Genes:
* NWE55_06480: chorismate-binding protein [K01657; EC 4.1.3.27]
* NWE55_01190: aminodeoxychorismate/anthranilate synthase component II [K01658; EC 4.1.3.27]
* NWE55_06485: aminodeoxychorismate/anthranilate synthase component II [K01658; EC 4.1.3.27]
* NWE55_15575: AMP-dependent synthetase/ligase [K01897; EC 6.2.1.3]
* ribD (NWE55_12970): bifunctional diaminohydroxyphosphoribosylaminopyrimidine deaminase/5-amino-6-(5-phosphoribosylamino)uracil reductase RibD [K11752; EC 3.5.4.26, 1.1.1.193]
* NWE55_08785: TolC family protein [K18139]
* NWE55_12385: TolC family protein [K18139]
* NWE55_12640: TolC family protein [K18139]
* NWE55_14580: efflux transporter outer membrane subunit [K18139]
* NWE55_05880: ABC transporter ATP-binding protein [K02031, K02032]
* yidC (NWE55_15300): membrane protein insertase YidC [K03217]
* secDF (NWE55_15050): protein translocase subunit SecDF [K12257]
* secE (NWE55_05235): preprotein translocase subunit SecE [K03073]
* secG (NWE55_05615): preprotein translocase subunit SecG [K03075]
* secY (NWE55_04695): preprotein translocase subunit SecY [K03076]
* yajC (NWE55_11555): preprotein translocase subunit YajC [K03210]
* secA (NWE55_10875): preprotein translocase subunit SecA [K03070; EC 7.4.2.8]
* ftsY (NWE55_04080): signal recognition particle-docking protein FtsY [K03110]
* ffh (NWE55_11820): signal recognition particle protein [K03106; EC 3.6.5.4]

Compounds on the reference map, across all species:
Oxygen; Orthophosphate; Sulfate; Succinate semialdehyde; 4-Aminobutanoate; L-Noradrenaline; L-Adrenaline; L-Fucose; N-Butyryl-L-homoserine lactone; N-(3-Oxooctanoyl)homoserine lactone; N-Heptanoylhomoserine lactone; N-(3-Hydroxy-7-cis-tetradecenoyl)homoserine lactone; 2-Heptyl-3-hydroxy-quinolone; AI-2; 3',5'-Cyclic diGMP; CAI-1; N-Acyl-L-homoserine lactone; cis-11-Methyl-2-dodecenoic acid; 2-Heptyl-4(1H)-quinolone; N-(4-Coumaroyl)-L-homoserine lactone; (4S)-4-Hydroxy-5-phosphooxypentane-2,3-dione; N-(3-Hydroxybutanoyl)-L-homoserine lactone; N-Hexanoyl-L-homoserine lactone; N-(3-Oxohexanoyl)-L-homoserine lactone; N-Octanoyl-L-homoserine lactone; N-3-Hydroxyoctanoyl-L-homoserine lactone; N-3-Oxo-dodecanoyl-L-homoserine lactone; cis-2-Dodecenoic acid; AIP-1; CSP; CSP; Blp; SHP2; SHP3; cCF10; iCF10; cAD1; iAD1; ComX pheromone; PhrA pentapeptide; PhrC pentapeptide; PhrE pentapeptide; PhrF pentapeptide; PhrG pentapeptide; PhrH pentapeptide; PhrK pentapeptide; NprX peptide; PapR peptide; AIP-2; AIP-3; AIP-4; AgrD peptide; AgrD1 peptide; GBAP; R-THMF

Related pathways:
* Flagellar assembly
